Organism: Punica granatum
Source: MapMan bin assignment (PLAZA 5.0)

PPP Fe-Zn-dependent families (42):
PGR142G2753, PGR142G0452, PGR119G2334, PGR119G2202, PGR102G1840, PGR142G1070, PGR142G1277, PGR102G0768, PGR031G2574, PGR042G2784, PGR119G2353, PGR142G1336, PGR044G2305, PGR004G1756, PGR142G0460, PGR119G0006, PGR119G1242, PGR102G2385, PGR142G1432, PGR119G1416, PGR031G1289, PGR083G0030, PGR142G0517, PGR031G1710, PGR004G2200,
PGR142G0417, PGR042G1481, PGR031G3533, PGR042G0887, PGR031G0222, PGR102G0720, PGR031G1109, PGR119G2428, PGR142G1857, PGR102G1165, PGR031G3713, PGR083G1035, PGR102G2940, PGR142G0923, PGR004G1604, PGR142G1208, PGR102G1885

PPM/PP2C Mn/Mg-dependent families (61):
PGR004G0148 PGR004G1313 PGR004G1368 PGR004G1864 PGR004G2125 PGR019G0005 PGR031G0651 PGR031G1031 PGR031G1066 PGR031G1136 PGR031G1238 PGR031G1680 PGR031G1694 PGR031G2137 PGR031G2301 PGR031G2335 PGR031G2470 PGR031G2776 PGR031G2942 PGR031G3200 PGR031G3513 PGR037G0007 PGR042G0268 PGR042G0274 PGR042G0483
PGR042G1048 PGR042G1722 PGR042G2033 PGR042G2415 PGR042G2436 PGR042G3168 PGR042G3314 PGR044G0061 PGR044G1058 PGR044G1118 PGR044G1812 PGR044G2467 PGR044G2549 PGR083G0923 PGR083G1776 PGR083G1890 PGR102G0733 PGR102G1261 PGR102G1334 PGR102G1449 PGR102G3057 PGR102G3361 PGR119G0061 PGR119G0228 PGR119G0814
PGR119G1193 PGR119G1642 PGR119G2102 PGR142G0835 PGR142G2129 PGR142G2181 PGR142G2607 PGR142G2773 PGR142G2940 PGR142G3460 PGR142G4133

MapMan bin: Protein modification > phosphorylation > protein serine/threonine phosphatase superfamily
Identifier: 18.4.25
Parent bin: Protein modification > phosphorylation
Child terms with annotated genes: Protein modification > phosphorylation > protein serine/threonine phosphatase superfamily > PPP Fe-Zn-dependent phosphatase families (42); Protein modification > phosphorylation > protein serine/threonine phosphatase superfamily > PPM/PP2C Mn/Mg-dependent phosphatase families (61)
